A KEGG organism pathway
Organism: Sellimonas intestinalis (Prokaryotes > Bacteria > Clostridia > Sellimonas)
Derived from the reference map by orthology, which does not show that the pathway is active here.

## Genes
rpoD (K5I26_10275): RNA polymerase sigma factor RpoD [K03086]
K5I26_15330: sigma-70 family RNA polymerase sigma factor [K03086]
rpoN (K5I26_05070): RNA polymerase factor sigma-54 [K03092]

Name of this pathway: Flagellar assembly - Sellimonas intestinalis
KEGG pathway sint02040
Class: Cellular Processes > Cell motility
